Organism: Coffea canephora

Inferred computationally, by protein orthology, from the curated rice pathway; names of forms and residue numbers follow that pathway's proteins.

Steps, following the curated links (steps without a link are placed after those that make their inputs):

Reaction 1: Sucrose-phosphate synthase
Equation: UDP-Glc + Fru(6)P => UDP + sucrose-6-phosphate
Location: cytosol
Enzyme or catalyst: sucrose-phosphate synthase, sucrose-phosphate synthase activity (EC 2.4.1.14)
Where:
  UDP-Glc = UDP-alpha-D-glucose(2-)
  Fru(6)P = beta-D-fructofuranose 6-phosphate(2-)
  sucrose-6-phosphate = sucrose 6(F)-phosphate
  sucrose-phosphate synthase = any of GSCOC_T00031197001, GSCOC_T00033202001
Leads to: step 2

Reaction 2: Sucrose-phosphatase
Equation: H2O + sucrose-6-phosphate => Pi + Suc
Location: cytosol
Enzyme or catalyst: GSCOC_T00031322001, sucrose-phosphate phosphatase activity (EC 3.1.3.24)
Where:
  Suc = sucrose

Reaction 3: Phosphoglucomutase
Equation: G6P => G1P
Location: cytosol
Enzyme or catalyst: phosphoglucomutase, phosphoglucomutase activity (EC 5.4.2.2)
Where:
  G6P = alpha-D-glucose 6-phosphate(2-)
  G1P = alpha-D-glucose 1-phosphate(2-)
  phosphoglucomutase = any of GSCOC_T00032908001, GSCOC_T00020249001
Leads on, in another pathway, to: alpha-D-glucose 6-phosphate <=> fructose-6-phosphate [cytosol]; ADP-glucose pyrophosphorylase (AGPase); Glucose-1-phosphate adenylyltransferase (amyloplast)

Reaction 4: Sucrose synthase
Equation: Fru + UDP-Glc => Suc + UDP
Location: cytosol
Enzyme or catalyst: sucrose synthase, sucrose synthase activity (EC 2.4.1.13)
Where:
  Fru = D-fructose
  sucrose synthase = any of Homologues of sucrose synthase (LOC_OS07G42490.1), GSCOC_T00022762001, GSCOC_T00005027001
  Homologues of sucrose synthase (LOC_OS07G42490.1) = any of GSCOC_T00021712001, GSCOC_T00041507001
Follows, from another pathway: UDP-glucose 4-epimerase

Members (9): GSCOC_T00005027001, GSCOC_T00020249001, GSCOC_T00021712001, GSCOC_T00022762001, GSCOC_T00031197001, GSCOC_T00031322001, GSCOC_T00032908001, GSCOC_T00033202001, GSCOC_T00041507001

Name of the pathway: Sucrose biosynthesis
Plant Reactome R-CCN-1119465; GO: sucrose biosynthetic process (GO:0005986)

Parent pathway: Carbohydrate metabolism